Starch and sucrose metabolism in Algibacter lectus DSM 15365
Subsystem of EMBL GEMs Algibacter lectus DSM 15365, a genome-scale metabolic model of Algibacter lectus DSM 15365. It holds 3 reactions and 4 genes.
The model file names no subsystems; reactions are grouped by the subsystem or pathway that their identifiers have in BiGG, VMH, KEGG or MetaCyc, so a group may be only a fragment of its pathway.

1. Beta-glucosidase, EC 3.2.1.74
   H2O + Cellobiose => 2 D-Glucose  (cytosol)
   Genes: WP_074935497.1 or WP_074935651.1

2. Maltose phosphorylase, EC 2.4.1.8
   Maltose + Phosphate => D-Glucose + Beta D Glucose 1 phosphate  (cytosol)
   Genes: WP_074937520.1

3. Alpha,alpha-trehalase, EC 3.2.1.28
   H2O + Trehalose => 2 D-Glucose  (extracellular space)
   Genes: WP_074937300.1